L-lysine degradation IV in Roseitalea porphyridii
Subsystem of Roseitalea-porphyridii (paromita98/RECONSTRUCTION-OF-GENOME-SCALE-METABOLIC-MODEL), a genome-scale metabolic model of Roseitalea porphyridii. It holds 3 reactions and 12 genes.

- Succinyl-CoA + Meglutol <-> Succinate + HMG-CoA in the cytosol. succinyl-CoA:3-hydroxy-3-methylglutarate CoA-transferase (EC 2.8.3.13), encoded by NZ_CP036532_1_1037408_1036143 or NZ_CP036532_1_3237983_3236841.
- 2-Oxoglutarate + 5-Aminopentanoate <-> L-Glutamate + 5-Oxopentanoate in the cytosol. 5-Aminopentanoate:2-oxoglutarate aminotransferase (EC 2.6.1.48), encoded by NZ_CP036532_1_404604_403465.
- H2O + NAD + 5-Oxopentanoate <-> 2 H+ + NADH + Glutarate in the cytosol. glutarate-semialdehyde:NAD+ oxidoreductase (EC 1.2.1.20), encoded by NZ_CP036532_1_1265301_1263973 or NZ_CP036532_1_2038252_2039673 or NZ_CP036532_1_2249264_2247795 or NZ_CP036532_1_2904994_2906442 or NZ_CP036532_1_3247845_3246343 or NZ_CP036532_1_3283718_3282306 or NZ_CP036532_1_577726_579150 or NZ_CP036532_1_674106_675512 or NZ_CP036532_1_830652_829303.